Organism: Acer yangbiense. Proteins placed by automatic annotation (unreviewed entries).

Member: protochlorophyllide reductase (EC 1.3.1.33). Genes: EZV62_020451 (A0A5C7HEY4), EZV62_008348 (A0A5C7ICM3)
  chlorophyllide a + NADP(+) = protochlorophyllide a + NADPH + H(+) [RHEA:11132]
Member: magnesium chelatase (EC 6.6.1.1). Genes: EZV62_026817 (A0A5C7GSA9), EZV62_001827 (A0A5C7IVY5)
  protoporphyrin IX + Mg(2+) + ATP + H2O = Mg-protoporphyrin IX + ADP + phosphate + 3 H(+) [RHEA:13961]
Member: glutamate-1-semialdehyde 2,1-aminomutase (EC 5.4.3.8). Genes: EZV62_019677 (A0A5C7HBX6)
  (S)-4-amino-5-oxopentanoate = 5-aminolevulinate [RHEA:14265]
Member: isopentenyl-diphosphate Delta-isomerase (EC 5.3.3.2). Genes: EZV62_024677 (A0A5C7GWU8)
  isopentenyl diphosphate = dimethylallyl diphosphate [RHEA:23284]
Member: magnesium-protoporphyrin IX monomethyl ester (oxidative) cyclase (EC 1.14.13.81). Genes: EZV62_005051 (A0A5C7INS1)
  Mg-protoporphyrin IX 13-monomethyl ester + 3 NADPH + 3 O2 + 2 H(+) = 3,8-divinyl protochlorophyllide a + 3 NADP(+) + 5 H2O [RHEA:33235]
Member: 3,8-divinyl protochlorophyllide a 8-vinyl-reductase (NADPH) (EC 1.3.1.75). Genes: EZV62_000371 (A0A5C7ITP3)
  protochlorophyllide a + NADP(+) = 3,8-divinyl protochlorophyllide a + NADPH + H(+) [RHEA:48884]

Pathway: chlorophyll biosynthesis (porphyrin-containing compound metabolism) in Acer yangbiense.
